A KEGG organism pathway
Organism: Galendromus occidentalis (western predatory mite) (Eukaryotes > Animals > other Arthropods > Chelicerates)
Projected from a reference pathway through KEGG orthologs, so not all of it need apply to this organism.

Reaction sequence 1
(1) D-Fructose 6-phosphate => D-Glucosamine 6-phosphate. L-Glutamine + D-Fructose 6-phosphate <=> L-Glutamate + D-Glucosamine 6-phosphate (R00768, EC 2.6.1.16). Catalysed by glutamine---fructose-6-phosphate transaminase (isomerizing): 100897441.
(2) D-Glucosamine 6-phosphate => N-Acetyl-D-glucosamine 6-phosphate. Acetyl-CoA + D-Glucosamine 6-phosphate <=> CoA + N-Acetyl-D-glucosamine 6-phosphate (R02058, EC 2.3.1.4). Catalysed by glucosamine-phosphate N-acetyltransferase: Gnpnat (100898657).
(3) N-Acetyl-D-glucosamine 6-phosphate <=> N-Acetyl-alpha-D-glucosamine 1-phosphate (R08193, EC 5.4.2.3). Catalysed by phosphoacetylglucosamine mutase: 100901096, 100902979.
(4) N-Acetyl-alpha-D-glucosamine 1-phosphate => UDP-N-acetyl-alpha-D-glucosamine. UTP + N-Acetyl-alpha-D-glucosamine 1-phosphate <=> Diphosphate + UDP-N-acetyl-alpha-D-glucosamine (R00416, EC 2.7.7.23). Catalysed by UDP-N-acetylglucosamine/UDP-N-acetylgalactosamine diphosphorylase: 100900805, mmy (100906362).

Reaction sequence 2
(1) alpha-D-Glucose => alpha-D-Glucose 6-phosphate. ATP + alpha-D-Glucose <=> ADP + alpha-D-Glucose 6-phosphate (R01786, EC 2.7.1.1). Catalysed by hexokinase: Hex-A (100907764).
(2) alpha-D-Glucose 6-phosphate <=> D-Glucose 1-phosphate. D-Glucose 1-phosphate <=> alpha-D-Glucose 6-phosphate (R00959, EC 5.4.2.2). Catalysed by phosphoglucomutase: Pgm1 (100903408); phosphoglucomutase / phosphopentomutase: Pgm2a (100900456).
(3) D-Glucose 1-phosphate <=> UDP-glucose. UTP + D-Glucose 1-phosphate <=> Diphosphate + UDP-glucose (R00289, EC 2.7.7.9). Catalysed by UTP--glucose-1-phosphate uridylyltransferase: 100905113, 100907163.

Reaction sequence 3
(1) D-Mannose => D-Mannose 6-phosphate. ATP + D-Mannose <=> ADP + D-Mannose 6-phosphate (R01326, EC 2.7.1.1). Catalysed by hexokinase: Hex-A.
(2) D-Mannose 6-phosphate <=> D-Mannose 1-phosphate (R01818, EC 5.4.2.8). Catalysed by phosphomannomutase: Pmm2 (100898196).
(3) D-Mannose 1-phosphate <=> GDP-mannose. GTP + D-Mannose 1-phosphate <=> Diphosphate + GDP-mannose (R00885, EC 2.7.7.13). Catalysed by mannose-1-phosphate guanylyltransferase: Gmppa (100902644), Gmppb (100904442).

Reaction sequence 4 (genes listed for only part of it)
(1) UDP-glucose => UDP-glucuronate. UDP-glucose + H2O + 2 NAD+ <=> UDP-glucuronate + 2 NADH + 2 H+ (R00286, EC 1.1.1.22). Catalysed by UDPglucose 6-dehydrogenase: sgl (100899682).
(2) UDP-glucuronate => UDP-D-xylose. UDP-glucuronate <=> UDP-D-xylose + CO2 (R01384, EC 4.1.1.35). Catalysed by UDP-glucuronate decarboxylase: 100900500.
(3) UDP-D-xylose <=> UDP-L-arabinose. Reaction R01473. No gene is listed for this step.

Further reactions
  N-Acetyl-alpha-D-galactosamine 1-phosphate <=> UDP-N-acetyl-D-galactosamine. UTP + N-Acetyl-alpha-D-galactosamine 1-phosphate <=> Diphosphate + UDP-N-acetyl-D-galactosamine (R10183, EC 2.7.7.83). Catalysed by UDP-N-acetylglucosamine/UDP-N-acetylgalactosamine diphosphorylase: 100900805, mmy.
  N-Acetyl-D-glucosamine => N-Acetyl-D-glucosamine 6-phosphate. ATP + N-Acetyl-D-glucosamine <=> ADP + N-Acetyl-D-glucosamine 6-phosphate (R01201, EC 2.7.1.59). Catalysed by N-acetylglucosamine kinase: Nagk (100903288).
  alpha-D-Galactose 1-phosphate <=> UDP-alpha-D-galactose. UDP-glucose + alpha-D-Galactose 1-phosphate <=> D-Glucose 1-phosphate + UDP-alpha-D-galactose (R00955, EC 2.7.7.12). Catalysed by UDPglucose--hexose-1-phosphate uridylyltransferase: Galt (100900426).
  UDP-glucose <=> UDP-alpha-D-galactose (R00291, EC 5.1.3.2). Catalysed by UDP-glucose 4-epimerase: 100899696, 100900780.
  L-Fucose 1-phosphate <=> GDP-L-fucose. GTP + L-Fucose 1-phosphate <=> Diphosphate + GDP-L-fucose (R01951, EC 2.7.7.30). Catalysed by fucose-1-phosphate guanylyltransferase: 100898977.
  D-Glucosamine 6-phosphate => D-Fructose 6-phosphate. D-Glucosamine 6-phosphate + H2O <=> D-Fructose 6-phosphate + Ammonia (R00765, EC 3.5.99.6). Catalysed by glucosamine-6-phosphate deaminase: Oscillin (100905803).
  UDP-N-acetyl-alpha-D-glucosamine => Chitin. UDP-N-acetyl-alpha-D-glucosamine + Chitin <=> UDP + Chitin (R02335, EC 2.4.1.16). Catalysed by chitin synthase: 100907771, kkv (100907845).
  Chitin => N-Acetyl-D-glucosamine. Chitin + H2O <=> N-Acetyl-D-glucosamine + Chitin (R01206, EC 3.2.1.14). Catalysed by chitinase: 100897888, 100898197, 100899238, 100900685, 100902592, 100905353, 100906068, 100907302, Cht7 (100908021), 100908939.
  N-Acetyl-D-glucosamine 6-phosphate => D-Glucosamine 6-phosphate. N-Acetyl-D-glucosamine 6-phosphate + H2O <=> D-Glucosamine 6-phosphate + Acetate (R02059, EC 3.5.1.25). Catalysed by N-acetylglucosamine-6-phosphate deacetylase: 100905857.
  D-Glucosamine => D-Glucosamine 6-phosphate. ATP + D-Glucosamine <=> ADP + D-Glucosamine 6-phosphate (R01961, EC 2.7.1.1). Catalysed by hexokinase: Hex-A.
  Chitin => Chitobiose. Chitin + H2O <=> Chitobiose + Chitin (R02334, EC 3.2.1.14). Catalysed by chitinase: 100897888, 100898197, 100899238, 100900685, 100902592, 100905353, 100906068, 100907302, Cht7, 100908939.
  Chitobiose => N-Acetyl-D-glucosamine. Chitobiose + H2O <=> 2 N-Acetyl-D-glucosamine (R00022, EC 3.2.1.52). Catalysed by hexosaminidase: 100897459, 100897999, 100907307.
  alpha-D-Glucose 6-phosphate <=> beta-D-Fructose 6-phosphate (R02740, EC 5.3.1.9). Catalysed by glucose-6-phosphate isomerase: Pgi (100899514).
  alpha-D-Glucose 6-phosphate <=> D-Fructose 6-phosphate (R13199, EC 5.3.1.9). Catalysed by glucose-6-phosphate isomerase: Pgi.
  D-Fructose => D-Fructose 6-phosphate. ATP + D-Fructose <=> ADP + D-Fructose 6-phosphate (R00760, EC 2.7.1.1). Catalysed by hexokinase: Hex-A.
  N-Acetyl-D-galactosamine => N-Acetyl-alpha-D-galactosamine 1-phosphate. N-Acetyl-D-galactosamine + ATP <=> N-Acetyl-alpha-D-galactosamine 1-phosphate + ADP (R08967, EC 2.7.1.157). Catalysed by N-acetylgalactosamine kinase: Galk (100907244).

The pathway described above: Amino sugar and nucleotide sugar metabolism - Galendromus occidentalis (western predatory mite)
KEGG pathway goe00520
Class: Metabolism > Glycan biosynthesis and metabolism

Modules complete in this genome
  UDP-Glc biosynthesis, Glc => UDP-Glc (M00549)
  UDP-GlcNAc biosynthesis, eukaryotes, Fru-6P => UDP-GlcNAc (M00892)
  UDP-GlcNAc biosynthesis, GlcNAc => UDP-GlcNAc (M01003)
  GDP-Man biosynthesis, Man => GDP-Man (M01015)
